Pathway: RNA polymerase - Anolis sagrei ordinatus (Brown anole)
KEGG pathway asao03020
Organism: Anolis sagrei ordinatus (Brown anole) (Eukaryotes > Animals > Reptiles > Squamata)
Projected from a reference pathway through KEGG orthologs, so not all of it need apply to this organism.
Class: Genetic Information Processing > Transcription

## Genes
* POLR1A (132779634): DNA-directed RNA polymerase I subunit RPA1 [K02999; EC 2.7.7.6]
* POLR1H (132766736): DNA-directed RNA polymerase I subunit RPA12 [K03000]
* 132761526: DNA-directed RNA polymerase I subunit RPA2-like [K03002; EC 2.7.7.6]
* POLR1F (132778790): DNA-directed RNA polymerase I subunit RPA43 [K03004]
* POLR1E (132765512): DNA-directed RNA polymerase I subunit RPA49 [K03005]
* POLR2A (132777518): DNA-directed RNA polymerase II subunit RPB1 [K03006; EC 2.7.7.6]
* POLR2L (132771308): DNA-directed RNA polymerases I, II, and III subunit RPABC5 [K03007]
* 132777952: DNA-directed RNA polymerases I, II, and III subunit RPABC5 [K03007]
* POLR2J (132763829): DNA-directed RNA polymerase II subunit RPB11 [K03008]
* POLR2K (132775019): DNA-directed RNA polymerases I, II, and III subunit RPABC4 [K03009]
* 132765447: DNA-directed RNA polymerase II subunit RPB2-like [K03010; EC 2.7.7.6]
* 132767575: DNA-directed RNA polymerase II subunit RPB2-like [K03010; EC 2.7.7.6]
* 132767577: DNA-directed RNA polymerase II subunit RPB2 [K03010; EC 2.7.7.6]
* 132769699: DNA-directed RNA polymerase II subunit RPB2-like [K03010; EC 2.7.7.6]
* POLR2C (132783246): DNA-directed RNA polymerase II subunit RPB3 [K03011]
* POLR2D (132770811): DNA-directed RNA polymerase II subunit RPB4 [K03012]
* 132774998: DNA-directed RNA polymerases I, II, and III subunit RPABC1 [K03013]
* POLR2E (132781015): DNA-directed RNA polymerases I, II, and III subunit RPABC1 [K03013]
* POLR2F (132775930): DNA-directed RNA polymerases I, II, and III subunit RPABC2 [K03014]
* POLR2G (132764317): DNA-directed RNA polymerase II subunit RPB7 [K03015]
* POLR2H (132770458): DNA-directed RNA polymerases I, II, and III subunit RPABC3 [K03016]
* POLR2I (132780460): DNA-directed RNA polymerase II subunit RPB9 [K03017]
* POLR3A (132771286): DNA-directed RNA polymerase III subunit RPC1 [K03018; EC 2.7.7.6]
* POLR3K (132782052): DNA-directed RNA polymerase III subunit RPC11 [K03019]
* 132762974: DNA-directed RNA polymerases I and III subunit RPAC2 [K03020]
* POLR3B (132775872): DNA-directed RNA polymerase III subunit RPC2 [K03021; EC 2.7.7.6]
* POLR3H (132776049): DNA-directed RNA polymerase III subunit RPC8 [K03022]
* POLR3GL (132764044): DNA-directed RNA polymerase III subunit RPC7 [K03024]
* POLR3F (132774286): DNA-directed RNA polymerase III subunit RPC6 [K03025]
* POLR3D (132782421): DNA-directed RNA polymerase III subunit RPC4 [K03026]
* 132782498: DNA-directed RNA polymerase III subunit RPC4 [K03026]
* POLR1C (132761288): DNA-directed RNA polymerases I and III subunit RPAC1 [K03027]
* POLR3E (132782021): DNA-directed RNA polymerase III subunit RPC5 [K14721]
* CRCP (132763451): DNA-directed RNA polymerase III subunit RPC9 [K25304]
* POLR1G (132780736): DNA-directed RNA polymerase I subunit RPA34 [K25436]
